Base excision repair - Humisphaera borealis
KEGG pathway hbs03410
Organism: Humisphaera borealis (Prokaryotes > Bacteria > Planctomycetota > Humisphaera)
Projected from a reference pathway through KEGG orthologs, so not all of it need apply to this organism.
Class: Genetic Information Processing > Replication and repair

Genes
  nth (IPV69_00925): endonuclease III [K10773; EC 3.2.2.-, 4.2.99.18]
  IPV69_19175: uracil-DNA glycosylase [K03648; EC 3.2.2.27]
  mutY (IPV69_01010): A/G-specific adenine glycosylase [K03575; EC 3.2.2.31]
  IPV69_07115: ADP-ribosylglycohydrolase family protein [K11687; EC 3.2.1.143]
  mutM (IPV69_00780): bifunctional DNA-formamidopyrimidine glycosylase/DNA-(apurinic or apyrimidinic site) lyase [K10563; EC 3.2.2.23, 4.2.99.18]
  IPV69_03855: DNA-3-methyladenine glycosylase 2 family protein [K01247; EC 3.2.2.21]
  mug (IPV69_15810): G/U mismatch-specific DNA glycosylase [K03649; EC 3.2.2.28]
  IPV69_01550: uracil-DNA glycosylase [K21929; EC 3.2.2.27]
  IPV69_03610: UdgX family uracil-DNA binding protein [K21929; EC 3.2.2.27]
  IPV69_19700: deoxyribonuclease IV [K01151; EC 3.1.21.2]
  polA (IPV69_02670): DNA polymerase I [K02335; EC 2.7.7.7]
  IPV69_08055: DHH family phosphoesterase [K07462; EC 3.1.-.-]
  ligA (IPV69_25215): NAD-dependent DNA ligase LigA [K01972; EC 6.5.1.2]
